Organism: Aegilops tauschii
Source: MapMan bin assignment (PLAZA 5.0)

H/ACA small nucleolar ribonucleoprotein (snoRNP) complex (6):
AET1Gv20772800, AET2Gv20311800, AET3Gv20724800, AET4Gv20397300, AET6Gv20587900, AET6Gv20593400

Pseudouridine synthase (1):
AET4Gv20662000

MapMan bin: Protein biosynthesis > ribosome biogenesis > rRNA biosynthesis > post-transcriptional rRNA modification > pseudouridylation
Identifier: 17.1.1.2.2
Parent bin: Protein biosynthesis > ribosome biogenesis > rRNA biosynthesis > post-transcriptional rRNA modification
Child terms with annotated genes: Protein biosynthesis > ribosome biogenesis > rRNA biosynthesis > post-transcriptional rRNA modification > pseudouridylation > H/ACA small nucleolar ribonucleoprotein (snoRNP) rRNA pseudouridylation complex (6); Protein biosynthesis > ribosome biogenesis > rRNA biosynthesis > post-transcriptional rRNA modification > pseudouridylation > rRNA pseudouridine synthase (RsuA) (1)
